# Vesicle trafficking > endocytic trafficking > Retromer-mediated protein recycling > Retromer complex > component VPS26

Organism: Beta vulgaris
Source: MapMan bin assignment (PLAZA 5.0)

Genes assigned to this bin (1):
- EL10Ac6g15354

Identifier: 22.4.2.1.3
Parent bin: Vesicle trafficking > endocytic trafficking > Retromer-mediated protein recycling > Retromer complex
